One subsystem of Path2Models BMID000000141780, a genome-scale metabolic model of Botryotinia fuckeliana (strain B05.10): 28 reactions and 26 genes.
The model assigns no subsystems; reactions are grouped by the KEGG pathway of their KEGG reaction, so a group may be only a fragment of its pathway. Arrows are two-way because the pipeline did not curate directions.

reaction | equation | compartment | EC | gene rule | PMID
(S)-3-Hydroxybutanoyl-CoA hydro-lyase | H2O + crotonoyl-CoA(4-) <-> (S)-3-hydroxybutanoyl-CoA(4-) | intracellular | 4.2.1.-, 4.2.1.116, 4.2.1.17, 4.2.1.55 | BCIN_03g05840 | -
Acetyl-CoA:acetyl-CoA C-acetyltransferase | CoA + acetoacetyl-CoA(4-) <-> 2 acetyl-CoA(4-) | intracellular | 2.3.1.16, 2.3.1.9 | BCIN_06g05400 or Bcerg10 | -
R02670 | 2 H(+) + 2 hydrogen peroxide + 2 superoxide + Cinnavalininate <-> 2 3-hydroxyanthranilate + 4 dioxygen | intracellular | 1.11.1.21, 1.11.1.6 | Bccat5 or Bccat3 or Bccat4 or Bccat7 or Bccat2 or Bccat6 | -
3-Hydroxy-L-kynurenine hydrolase | H2O + 3-hydroxy-L-kynurenine zwitterion <-> H(+) + L-alanine zwitterion + 3-hydroxyanthranilate | intracellular | 3.7.1.3 | BCIN_12g01070 | -
Formylkynurenine hydrolase | H(+) + N-formylanthranilate + L-alanine zwitterion <-> N-formyl-L-kynurenine zwitterion + H2O | intracellular | 3.7.1.3 | BCIN_12g01070 | -
L-tryptophan:oxygen 2,3-oxidoreductase (decyclizing) | dioxygen + L-tryptophan zwitterion <-> N-formyl-L-kynurenine zwitterion | intracellular | 1.13.11.11, 1.13.11.52 | BCIN_12g01060 or BCIN_14g01360 | -
L-Kynurenine hydrolase | H2O + L-kynurenine zwitterion <-> H(+) + anthranilate + L-alanine zwitterion | intracellular | 3.7.1.3 | BCIN_12g01070 | -
RXN-10139.c | pyruvate + L-tryptophan zwitterion <-> 3-(indol-3-yl)pyruvate + L-alanine zwitterion | intracellular | 2.6.1.-, 2.6.1.99 | Bcaro8 | -
L-Tryptophan:2-oxoglutarate aminotransferase | 2-oxoglutarate + L-tryptophan zwitterion <-> 3-(indol-3-yl)pyruvate + L-glutamate | intracellular | 2.6.1.27 | Bcaro8 | -
5-Hydroxy-L-tryptophan:2-oxoglutarate aminotransferase | 2-oxoglutarate + 5-hydroxy-L-tryptophan zwitterion <-> L-glutamate + 5-Hydroxyindolepyruvate | intracellular | 2.6.1.27 | Bcaro8 | -
3-Hydroxy-L-kynurenine:2-oxoglutarate aminotransferase | 2-oxoglutarate + 3-hydroxy-L-kynurenine zwitterion <-> 4-(2-amino-3-hydroxyphenyl)-2,4-dioxobutanoate + L-glutamate | intracellular | 2.6.1.7 | Bcbna3 | -
L-Kynurenine:2-oxoglutarate aminotransferase | 2-oxoglutarate + L-kynurenine zwitterion <-> 4-(2-aminophenyl)-2,4-dioxobutanoate + L-glutamate | intracellular | 2.6.1.7 | Bcbna3 | -
L-Tryptophan:oxygen oxidoreductase (deaminating) | H2O + dioxygen + L-tryptophan zwitterion <-> NH4(+) + hydrogen peroxide + 3-(indol-3-yl)pyruvate | intracellular | 1.4.3.2 | Bcaro8 | -
Indole-3-acetamide amidohydrolase | H2O + indole-3-acetamide <-> NH4(+) + indole-3-acetate | intracellular | 3.5.1.4 | BCIN_13g02550 or BCIN_12g04750 or BCIN_16g00470 | -
Indole-3-acetaldehyde:NAD+ oxidoreductase | H2O + indole-3-acetaldehyde + NAD(+) <-> 2 H(+) + NADH(2-) + indole-3-acetate | intracellular | 1.2.1.3 | BCIN_13g05810 | -
3-Indoleacetonitrile aminohydrolase | H(+) + indole-3-acetonitrile + 2 H2O <-> H(+) + NH4(+) + indole-3-acetate | intracellular | 3.5.5.1 | BCIN_03g02900 | -
2-oxoadipate dehydrogenase complex | CoA + 2-oxoadipate(2-) + NAD(+) <-> NADH(2-) + CO(2) + glutaryl-CoA(5-) | intracellular | 1.2.1.52, 1.2.4.2, 1.8.1.4, 2.3.1.61 | Bckgd1 | -
Glutaryl-CoA:(acceptor) 2,3-oxidoreductase (decarboxylating) | CO(2) + crotonoyl-CoA(4-) + a reduced electron-transfer flavoprotein <-> Electron-transferring flavoprotein + glutaryl-CoA(5-) | intracellular | 1.3.8.6, 1.3.99.7 | BCIN_02g04910 | -
5-Hydroxykynurenamine decarboxy-lyase | H(+) + 5-hydroxy-L-kynurenine <-> CO(2) + 5-hydroxykynurenamine | intracellular | 4.1.1.28 | BCIN_06g01710 | -
5-Hydroxy-L-tryptophan decarboxy-lyase | H(+) + 5-hydroxy-L-tryptophan zwitterion <-> CO(2) + serotonin | intracellular | 4.1.1.28 | BCIN_06g01710 | -
L-Tryptophan decarboxy-lyase | H(+) + L-tryptophan zwitterion <-> CO(2) + tryptaminium | intracellular | 4.1.1.28 | BCIN_06g01710 | -
5-hydroxytryptamine:oxygen 2,3-dioxygenase (indole-decyclizing) | Formyl-5-hydroxykynurenamine <-> serotonin + dioxygen | intracellular | 1.13.11.42, 1.13.11.52 | BCIN_12g01060 or BCIN_14g01360 | -
melatonin:oxygen 2,3-dioxygenase (indole-decyclizing) | melatonin + dioxygen <-> N1-acetyl-N2-formyl-5-methoxykynuramine | intracellular | 1.13.11.42, 1.13.11.52 | BCIN_12g01060 or BCIN_14g01360 | -
substrate,reduced-flaboprotein:oxygen oxidoreductase (RH-hydroxylating or -epoxidizing) | H2O + an oxidized flavoprotein + 6-hydroxymelatonin <-> melatonin + a reduced flavoprotein + dioxygen | intracellular | 1.14.14.1 | BCIN_01g10380 or BCIN_08g07040 or BCIN_01g11480 | -
5-hydroxy-L-tryptophan:oxygen 2,3-dioxygenase (indole-decyclizing) | dioxygen + 5-hydroxy-L-tryptophan zwitterion <-> 5-hydroxy-N-formylkynurenine | intracellular | 1.13.11.42, 1.13.11.52 | BCIN_12g01060 or BCIN_14g01360 | -
L-Kynurenine,NADPH:oxygen oxidoreductase (3-hydroxylating) | H2O + NADP(+) + 3-hydroxy-L-kynurenine zwitterion <-> H(+) + L-kynurenine zwitterion + dioxygen + NADPH | intracellular | 1.14.13.9 | Bcbna4 | -
5-hydroxyindoleacetaldehyde:oxygen oxidoreductase | H(+) + (5-hydroxyindol-3-yl)acetate + hydrogen peroxide <-> (5-hydroxyindol-3-yl)acetaldehyde + H2O + dioxygen | intracellular | 1.2.3.1 | BCIN_13g05810 | -
5-Hydroxyindoleacetaldehyde:NAD+ oxidoreductase | 2 H(+) + NADH(2-) + (5-hydroxyindol-3-yl)acetate <-> (5-hydroxyindol-3-yl)acetaldehyde + H2O + NAD(+) | intracellular | 1.2.1.3 | BCIN_13g05810 | -

Subsystem: Tryptophan metabolism